Glutathione metabolism in Halomonas aestuarii

Class: Sulfur metabolism. Proteins placed by automatic annotation (unreviewed entries).

Member: gamma-glutamyltransferase (EC 2.3.2.2); glutathione gamma-glutamate hydrolase (EC 3.4.19.13). Genes: BOX17_02890 (A0A1J0VD90)
  an N-terminal (5-L-glutamyl)-[peptide] + an alpha-amino acid = 5-L-glutamyl amino acid + an N-terminal L-alpha-aminoacyl-[peptide] [RHEA:23904]
  an S-substituted glutathione + H2O = an S-substituted L-cysteinylglycine + L-glutamate [RHEA:59468]
  glutathione + H2O = L-cysteinylglycine + L-glutamate [RHEA:28807]
